Organism: Physcomitrium patens
Source: MapMan bin assignment (MapMan store resource 542)

Genes assigned to this bin (1):
- pp3c22_1770v3.1

MapMan bin: Cytoskeleton organisation > actin and tubulin folding > Prefoldin co-chaperone complex > component PFD6
Identifier: 20.3.2.6
Parent bin: Cytoskeleton organisation > actin and tubulin folding > Prefoldin co-chaperone complex
